L-lysine degradation via saccharopine pathway in Rhodanobacter spathiphylli B39

Class: Amino-acid degradation. Proteins placed by automatic annotation (unreviewed entries).

Sub-pathway: glutaryl-CoA from L-lysine
Step 6 of 6: dihydrolipoyllysine-residue succinyltransferase (EC 2.3.1.61). Genes: UU7_03057 (I4W6L5)
  N(6)-[(R)-dihydrolipoyl]-L-lysyl-[protein] + succinyl-CoA = N(6)-[(R)-S(8)-succinyldihydrolipoyl]-L-lysyl-[protein] + CoA [RHEA:15213]
